L-asparagine biosynthesis in Crotophaga sulcirostris

Class: Amino-acid biosynthesis. Proteins placed by automatic annotation (unreviewed entries).

Sub-pathway: L-asparagine from L-aspartate (L-Gln route)
Step 1 of 1: asparagine synthase (glutamine-hydrolyzing) (EC 6.3.5.4). Genes: Asns (CROSUL_R04854, A0A7K5HBG5)
  L-aspartate + L-glutamine + ATP + H2O = L-asparagine + L-glutamate + AMP + diphosphate + H(+) [RHEA:12228]
